Organism: Thermohalobacter berrensis. Proteins placed by automatic annotation (unreviewed entries).

Sub-pathway: GMP from XMP (L-Gln route)
Step 1 of 1: GMP synthase (glutamine-hydrolyzing) (EC 6.3.5.2). Genes: guaA (BET03_06785, A0A419SUY5)
  XMP + L-glutamine + ATP + H2O = GMP + L-glutamate + AMP + diphosphate + 2 H(+) [RHEA:11680]

Pathway: GMP biosynthesis (purine metabolism) in Thermohalobacter berrensis.
